Folate Metabolism in Polycyclovorans algicola TG408
Subsystem of EMBL GEMs Polycyclovorans algicola TG408, a genome-scale metabolic model of Polycyclovorans algicola TG408. It holds 10 reactions and 9 genes.
The model file names no subsystems; reactions are grouped by the subsystem or pathway that their identifiers have in BiGG, VMH, KEGG or MetaCyc, so a group may be only a fragment of its pathway.

- NADPH + Folate => 7,8-Dihydrofolate + NADP+ in the cytosol. Folate reductase (EC 1.5.1.3), encoded by WP_052378653.1.
- Glycolaldehyde + H2O + NAD+ => Glycolate + 2 H+ + NADH in the cytosol. Glycolaldehyde dehydrogenase (EC 1.2.1.21), encoded by WP_029888543.1 or WP_029889172.1.
- ATP + 2 Amino 4 hydroxy 6 hydroxymethyl 7 8 dihydropteridine => AMP + H+ + 2 Amino 4 hydroxy 6 hydroxymethyl 7 8 dihydropteridine diphosphate in the cytosol. 2-amino-4-hydroxy-6-hydroxymethyldihydropteridine diphosphokinase, no gene assigned.
- 4-Aminobenzoate + 2 Amino 4 hydroxy 6 hydroxymethyl 7 8 dihydropteridine diphosphate => Dihydropteroate + Diphosphate in the cytosol. Dihydropteroate synthase (EC 2.5.1.15), encoded by WP_052379042.1.
- 5,10-Methylenetetrahydrofolate + NADP+ <=> 5,10-Methenyltetrahydrofolate + NADPH in the cytosol. Methylenetetrahydrofolate dehydrogenase (NADP) (EC 1.5.1.5), encoded by WP_029890430.1.
- H2O + 5,10-Methenyltetrahydrofolate <=> 10-Formyltetrahydrofolate + H+ in the cytosol. Methenyltetrahydrofolate cyclohydrolase (EC 3.5.4.9), encoded by WP_029890430.1.
- 10-Formyltetrahydrofolate + H2O => Formate + H+ + 5,6,7,8-Tetrahydrofolate in the cytosol. Formyltetrahydrofolate deformylase (EC 3.5.1.10), encoded by WP_029889947.1.
- H2O + 5,10-Methenyltetrahydrofolate => 5-Formyltetrahydrofolate + H+ in the cytosol. Tetrahydrofolate aminomethyltransferase (EC 2.1.2.10), encoded by WP_029890382.1.
- 5-Formyltetrahydrofolate + H+ => H2O + 5,10-Methenyltetrahydrofolate in the cytosol. Aminomethyltransferase (EC 2.1.2.10), encoded by WP_084154775.1.
- 2 H+ + 5,10-Methylenetetrahydrofolate + NADPH => 5-Methyltetrahydrofolate + NADP+ in the cytosol. 5 10 methylenetetrahydrofolatereductase  NADPH (EC 1.5.1.20), encoded by WP_029889787.1.